Aldoa
Organism: Mus musculus (translated from human by orthology)
Identifier: P05064
Protein name: Fructose-bisphosphate aldolase A

Regulation collected from pathway and interaction resources:
Hif1a (Hypoxia-inducible factor 1-alpha) activates Aldoa [ACSN, Wang; PMID 8089148, 8955077]
Casp1 (Caspase-1) inhibits Aldoa [SPIKE; PMID 17959595]
Nfia (Nuclear factor 1 A-type) acts on Aldoa [SPIKE; PMID 9571041]
Signalling regulators without a cited paper, each activates Aldoa: Arnt, Esr1 [Wang]
Hif1a (Hypoxia-inducible factor 1-alpha) induces transcription of Aldoa [DoRothEA-A, ExTRI, HTRIdb, KEGG, PAZAR, RegNetwork, SIGNOR, TFactS, TFe, TRED, TRRUST, DoRothEA confidence A; PMID 19828020, 8089148, 8955077, 9748288]
Arnt (Aryl hydrocarbon receptor nuclear translocator) regulates transcription of Aldoa [HOCOMOCO, KEGG, PAZAR, DoRothEA confidence C; PMID 8089148, 8955077]
Mef2a (Myocyte-specific enhancer factor 2A) induces transcription of Aldoa [ExTRI, GEREDB, ORegAnno, PAZAR, DoRothEA confidence D; PMID 8413246, 8417365]
Nfia (Nuclear factor 1 A-type) induces transcription of Aldoa [DoRothEA-A, PAZAR, RegNetwork, TRED, DoRothEA confidence A; PMID 12760745, 9571041]
Sp1 induces transcription of Aldoa [DoRothEA-A, ExTRI, ORegAnno, PAZAR, RegNetwork, TFactS, TRED, TRRD, DoRothEA confidence A; PMID 10023068, 8524331]
Nf1 (Neurofibromin) regulates transcription of Aldoa [ORegAnno; PMID 8524331]
Trim28 (Transcription intermediary factor 1-beta) represses transcription of Aldoa [SIGNOR; PMID 17900823]
Transcription factors without a cited paper, each induces transcription of Aldoa: Jun [RegNetwork, TFactS, TRED, DoRothEA confidence D]
Binding partners, no direction known: Aldoa [HINT, HPRD, HuRI, IntAct; PMID 10944123, 14669989, 34734672, 25416956, 32296183]; Aldoc [HINT, InnateDB, IntAct; PMID 25910212, 26496610, 33961781, 25416956, 28514442, 31515488]; Ctsd [Cui2007, Wang]; Xrn1 [HPRD, SPIKE; PMID 15231747]